Molybdopterin biosynthesis in Sulfurihydrogenibium yellowstonense SS-5

Class: Cofactor biosynthesis. Proteins placed by automatic annotation (unreviewed entries).

Member: molybdopterin adenylyltransferase (EC 2.7.7.75). Genes: SULYE_0668 (C4FJC6)
  molybdopterin + ATP + H(+) = adenylyl-molybdopterin + diphosphate [RHEA:31331]
Member: molybdopterin molybdotransferase (EC 2.10.1.1). Genes: moeA (SULYE_0039, C4FHL1)
  adenylyl-molybdopterin + molybdate = Mo-molybdopterin + AMP + H(+) [RHEA:35047]
Member: cyclic pyranopterin monophosphate synthase (EC 4.6.1.17). Genes: SULYE_0921 (C4FK21)
  (8S)-3',8-cyclo-7,8-dihydroguanosine 5'-triphosphate = cyclic pyranopterin phosphate + diphosphate [RHEA:49580]
Other members. Genes: moaD (SULYE_0583, C4FJ41)
